A KEGG organism pathway
Organism: Streptomyces caniscabiei (Prokaryotes > Bacteria > Actinomycetota > Streptomyces)
Genes are placed on KEGG's reference pathway by orthology. The organism may not use every step.

Reactions:
Trinitrotoluene => 4-Hydroxylamino-2,6-dinitrotoluene. Trinitrotoluene + 2 NADPH + 2 H+ <=> 4-Hydroxylamino-2,6-dinitrotoluene + 2 NADP+ + H2O (R08014, EC 1.-.-.-). Catalysed by N-ethylmaleimide reductase: IHE65_00420, IHE65_30880, IHE65_45080.
2,4-Diamino-6-nitrotoluene <=> 2,4-Diamino-6-hydroxylaminotoluene (R08034, EC 1.12.99.6). Catalysed by hydrogenase large subunit: IHE65_43870; hydrogenase small subunit: IHE65_43865.
Trinitrotoluene => 4-Hydroxylamino-2,6-dinitrotoluene. Trinitrotoluene + 2 NADH + 2 H+ <=> 4-Hydroxylamino-2,6-dinitrotoluene + 2 NAD+ + H2O (R08017, EC 1.-.-.-). Catalysed by N-ethylmaleimide reductase: IHE65_00420, IHE65_30880, IHE65_45080.
Trinitrotoluene => 2-Hydroxylamino-4,6-dinitrotoluene. Trinitrotoluene + 2 NADH + 2 H+ <=> 2-Hydroxylamino-4,6-dinitrotoluene + 2 NAD+ + H2O (R08042, EC 1.-.-.-). Catalysed by N-ethylmaleimide reductase: IHE65_00420, IHE65_30880, IHE65_45080.

This pathway is Nitrotoluene degradation - Streptomyces caniscabiei.
KEGG pathway scae00633
Class: Metabolism > Xenobiotics biodegradation and metabolism
